L-isoleucine biosynthesis in Arenimonas terrae

Class: Amino-acid biosynthesis. Proteins placed by automatic annotation (unreviewed entries).

Sub-pathway: L-isoleucine from 2-oxobutanoate
Step 1 of 4: acetolactate synthase (EC 2.2.1.6). Genes: E1B00_13985 (A0A5C4RNV4)
  2 pyruvate + H(+) = (2S)-2-acetolactate + CO2 [RHEA:25249]
Step 2 of 4: ketol-acid reductoisomerase (NADP(+)) (EC 1.1.1.86); ketol-acid reductoisomerase [NAD(P)(+)] (EC 1.1.1.383). Genes: ilvC (E1B00_13980, A0A5C4RPH3)
  (2R)-2,3-dihydroxy-3-methylbutanoate + NADP(+) = (2S)-2-acetolactate + NADPH + H(+) [RHEA:22068]
  (2R,3R)-2,3-dihydroxy-3-methylpentanoate + NADP(+) = (S)-2-ethyl-2-hydroxy-3-oxobutanoate + NADPH + H(+) [RHEA:13493]
Step 3 of 4: dihydroxy-acid dehydratase (EC 4.2.1.9). Genes: ilvD (E1B00_13975, A0A5C4RP15)
  (2R,3R)-2,3-dihydroxy-3-methylpentanoate = (S)-3-methyl-2-oxopentanoate + H2O [RHEA:27694]
  (2R)-2,3-dihydroxy-3-methylbutanoate = 3-methyl-2-oxobutanoate + H2O [RHEA:24809]
Step 4 of 4: branched-chain-amino-acid transaminase (EC 2.6.1.42). Genes: ilvE (E1B00_10400, A0A5C4RS28)
  L-isoleucine + 2-oxoglutarate = (S)-3-methyl-2-oxopentanoate + L-glutamate [RHEA:24801]
  L-valine + 2-oxoglutarate = 3-methyl-2-oxobutanoate + L-glutamate [RHEA:24813]
  L-leucine + 2-oxoglutarate = 4-methyl-2-oxopentanoate + L-glutamate [RHEA:18321]
